Pathway: Proteasome - Apodemus sylvaticus (European woodmouse)
KEGG pathway asyl03050
Organism: Apodemus sylvaticus (European woodmouse) (Eukaryotes > Animals > Mammals > Rodents)
Projected from a reference pathway through KEGG orthologs, so not all of it need apply to this organism.
Class: Genetic Information Processing > Folding, sorting and degradation

The proteasome is a protein-destroying apparatus involved in many essential cellular functions, such as regulation of cell cycle, cell differentiation, signal transduction pathways, antigen processing for appropriate immune responses, stress signaling, inflammatory responses, and apoptosis. It is capable of degrading a variety of cellular proteins in a rapid and timely fashion and most substrate proteins are modified by ubiquitin before their degradation by the proteasome. The proteasome is a large protein complex consisting of a proteolytic core called the 20S particle and ancillary factors that regulate its activity in various ways. The most common form is the 26S proteasome containing one 20S core particle and two 19S regulatory particles that enable the proteasome to degrade ubiquitinated proteins by an ATP-dependent mechanism. Another form is the immunoproteasome containing two 11S regulatory particles, PA28 alpha and PA28 beta, which are induced by interferon gamma under the conditions of intensified immune response. Other regulatory particles include PA28 gamma and PA200. Although PA28 gamma also belongs to a family of activators of the 20S proteasome, it is localized within the nucleus and forms a homoheptamer. PA28 gamma has been implicated in the regulation of cell cycle progression and apoptosis. PA200 has been identified as a large nuclear protein that stimulates proteasomal hydrolysis of peptides.

## Genes
* Psma1 (127697631): (RefSeq) proteasome subunit alpha type-1 [K02725; EC 3.4.25.1]
* Psma2 (127664784): 20S proteasome subunit alpha 2 [K02726; EC 3.4.25.1]
* 127668003: 20S proteasome subunit alpha 7 [K02727; EC 3.4.25.1]
* Psma3 (127687261): 20S proteasome subunit alpha 7 [K02727; EC 3.4.25.1]
* Psma4 (127689052): 20S proteasome subunit alpha 3 [K02728; EC 3.4.25.1]
* Psma5 (127682803): 20S proteasome subunit alpha 5 [K02729; EC 3.4.25.1]
* Psma6 (127687320): 20S proteasome subunit alpha 1 [K02730; EC 3.4.25.1]
* Psma8 (127664180): 20S proteasome subunit alpha 4 [K02731; EC 3.4.25.1]
* Psma7 (127686365): 20S proteasome subunit alpha 4 [K02731; EC 3.4.25.1]
* Psmb1 (127673871): 20S proteasome subunit beta 6 [K02732; EC 3.4.25.1]
* Psmb10 (127671999): 20S proteasome subunit beta 10 [K02733; EC 3.4.25.1]
* Psmb2 (127681289): 20S proteasome subunit beta 4 [K02734; EC 3.4.25.1]
* 127686769: 20S proteasome subunit beta 3 [K02735; EC 3.4.25.1]
* Psmb3 (127695605): 20S proteasome subunit beta 3 [K02735; EC 3.4.25.1]
* Psmb4 (127683017): 20S proteasome subunit beta 7 [K02736; EC 3.4.25.1]
* Psmb5 (127691557): 20S proteasome subunit beta 5 [K02737; EC 3.4.25.1]
* Psmb6 (127695069): 20S proteasome subunit beta 1 [K02738; EC 3.4.25.1]
* Psmb7 (127685321): 20S proteasome subunit beta 2 [K02739; EC 3.4.25.1]
* Psmb8 (127669416): 20S proteasome subunit beta 8 [K02740; EC 3.4.25.1]
* Psmb9 (127669423): 20S proteasome subunit beta 9 [K02741; EC 3.4.25.1]
* Psmd2 (127665823): 26S proteasome regulatory subunit N1 [K03028]
* Psmd4 (127683007): 26S proteasome regulatory subunit N10 [K03029]
* Psmd14 (127685399): 26S proteasome regulatory subunit N11 [K03030]
* Psmd8 (127672046): 26S proteasome regulatory subunit N12 [K03031]
* Psmd1 (127692185): 26S proteasome regulatory subunit N2 [K03032]
* Psmd3 (127693337): 26S proteasome regulatory subunit N3 [K03033]
* Psmd12 (127694289): 26S proteasome regulatory subunit N5 [K03035]
* Psmd11 (127693841): 26S proteasome regulatory subunit N6 [K03036]
* Psmd6 (127690868): 26S proteasome regulatory subunit N7 [K03037]
* Psmd7 (127671802): 26S proteasome regulatory subunit N8 [K03038]
* Psmd13 (127694482): 26S proteasome regulatory subunit N9 [K03039]
* Psmc2 (127678266): 26S proteasome regulatory subunit T1 [K03061]
* Psmc1 (127687036): 26S proteasome regulatory subunit T2 [K03062]
* Psmc4 (127672605): 26S proteasome regulatory subunit T3 [K03063]
* Psmc6 (127691698): 26S proteasome regulatory subunit T4 [K03064]
* Psmc3 (127685602): 26S proteasome regulatory subunit T5 [K03065]
* Psmc5 (127694953): 26S proteasome regulatory subunit T6 [K03066]
* Ifng (127670727): interferon gamma [K04687]
* Adrm1 (127686370): 26S proteasome regulatory subunit N13 [K06691]
* Psmd9 (127672585): 26S proteasome regulatory subunit N4 [K06693]
* Psme1 (127691528): proteasome activator subunit 1 (PA28 alpha) [K06696]
* Psme3 (127693334): (RefSeq) proteasome activator complex subunit 3 [K06698]
* Psme4 (127696201): proteasome activator subunit 4 [K06699]
* Psmf1 (127686058): (RefSeq) proteasome inhibitor PI31 subunit [K06700]
* 127667501: 26 proteasome complex subunit DSS1 [K10881]
* Sem1 (127678347): 26 proteasome complex subunit DSS1 [K10881]
* Psmb11 (127691706): 20S proteasome subunit beta 11 [K11598; EC 3.4.25.1]
* Pomp (127672827): proteasome maturation protein [K11599]
